Pathway: Neuroactive ligand signaling - Panthera pardus (leopard)
KEGG pathway ppad04082
Organism: Panthera pardus (leopard) (Eukaryotes > Animals > Mammals > Carnivora)
Genes are placed on KEGG's reference pathway by orthology. The organism may not use every step.
Class: Environmental Information Processing > Signaling molecules and interaction

## Interactions and regulation (reference wiring, genes placed by orthology)
  Key: -> activation, -| inhibition, => induced expression, =| repressed expression, --- binding, -+- dissociation, ..> indirect effect, -/- lost interaction, ... state change.
  L-Glutamate is linked to GRM1/GRM5, GRM2 group (GRM2, GRM3, GRM4, GRM6, GRM7, GRM8), GRIN3A group (GRIN3A, GRIN3B, GRIN1, GRIN2A, GRIN2B, GRIN2C, GRIN2D), GRIA1 group (GRIA1, GRIA2, GRIA3, GRIA4), GRIK1 group (GRIK1, GRIK2, GRIK3, GRIK4, GRIK5) and SLC1A1 group (SLC1A1, SLC1A2, SLC1A3, SLC1A6, SLC1A7) (relation type not given)
  GRM1/GRM5 -> GNAQ; 109253465 [GNAS]/109253466 [GNAS]
  GNAQ -> PLCB3 group (PLCB3, PLCB2, PLCB4, PLCB1)
  PLCB3 group is linked to PRKCA/PRKCB/PRKCG via Diacylglycerol
  109253465 [GNAS]/109253466 [GNAS] -> ADCY1 group (ADCY1, ADCY2, ADCY3, ADCY5, ADCY6, ADCY7, ADCY8, ADCY9, ADCY4)
  ADCY1 group is linked to PRKACB/PRKACA via 3',5'-Cyclic AMP
  GRM2 group -> GNB5 group (GNB5, GNAI2, GNAI1, GNAI3, GNAO1, GNB1, GNB2, GNB3, GNG3, GNG4, GNG5, GNG7, GNG10, GNG11, GNGT1, GNGT2, GNG13, GNG2, GNG14, GNG12, GNB4, GNG8)
  GNB5 group -| ADCY2 group (ADCY1, ADCY2, ADCY3, ADCY5, ADCY6, ADCY7, ADCY8, ADCY9, ADCY4, GABRR2, GABRR1, GABRR3)
  Calcium cation/Sodium cation is linked to GRIN3A group (relation type not given)
  Sodium cation is linked to GRIA1 group (relation type not given)
  L-Adrenaline/L-Noradrenaline is linked to ADRA1D/ADRA1B/ADRA1A, ADRB1/ADRB2, ADRA2A/ADRA2B/ADRA2C and SLC6A2 (relation type not given)
  ADRA1D/ADRA1B/ADRA1A -> GNA11/GNAQ
  GNA11/GNAQ -> PLCB3 group
  ADRA2A/ADRA2B/ADRA2C -> GNB5 group
  GNB5 group -| ADCY1 group
  ADRB1/ADRB2 -> 109253465 [GNAS]/109253466 [GNAS]
  L-Adrenaline/L-Noradrenaline is linked to SLC18A2/SLC18A1 (relation type not given)
  Sodium cation/Calcium cation is linked to GRIK1 group (relation type not given)
  L-Glutamate is linked to SLC17A7/SLC17A8/SLC17A6 (relation type not given)
  Histamine is linked to HRH1, HRH2 and HRH3 (relation type not given)
  HRH3 -> GNB5 group
  HRH2 -> 109253465 [GNAS]/109253466 [GNAS]
  HRH1 -> GNA11/GNAQ
  Histamine is linked to SLC18A2/SLC18A1 (relation type not given)
  4-Aminobutanoate is linked to GABBR1/GABBR2, GABRR2 group (GABRR2, GABRR1, GABRR3, GABRA4, GABRA2, GABRA5, GABRA3, GABRA6, GABRA1, GABRB1, GABRB3, GABRB2, GABRD, GABRE, GABRG1, GABRG3, GABRG2, GABRP, GABRQ) and SLC6A1 group (SLC6A1, SLC6A11, SLC6A12, SLC6A13) (relation type not given)
  GABBR1/GABBR2 -> GNB5 group
  Glycine is linked to GLRA1/GLRB/GLRA3 and SLC6A9/SLC6A5 (relation type not given)
  Cl- is linked to GLRA1/GLRB/GLRA3 (relation type not given)
  4-Aminobutanoate is linked to SLC32A1 (relation type not given)
  ATP/ADP/UTP is linked to P2RY1 group (P2RY1, P2RY2, P2RY4, P2RY6, P2RY11) (relation type not given)
  P2RY1 group -> GNA11/GNAQ
  ATP is linked to P2RY11 (relation type not given)
  P2RY11 -> 109253465 [GNAS]/109253466 [GNAS]
  Acetylcholine is linked to CHRM1/CHRM3/CHRM5, CHRM2/CHRM4 and CHRNA3 group (CHRNA3, CHRNA4, CHRNA7, CHRNB2, CHRNB4, CHRNA6) (relation type not given)
  CHRM2/CHRM4 -> GNB5 group
  CHRM1/CHRM3/CHRM5 -> GNA11/GNAQ
  Glycine is linked to SLC32A1 (relation type not given)
  ADP/UDP-glucose is linked to P2RY13/P2RY12/P2RY14 (relation type not given)
  P2RY13/P2RY12/P2RY14 -> GNB5 group
  ATP is linked to P2RX2 group (P2RX2, P2RX1, P2RX3, P2RX4, P2RX5, P2RX6) (relation type not given)
  ATP is linked to ADORA1/ADORA3 (relation type not given)
  ADORA1/ADORA3 -> 109253465 [GNAS]/109253466 [GNAS]
  Adenosine is linked to ADORA2A/ADORA2B (relation type not given)
  ADORA2A/ADORA2B -> GNB5 group
  Sodium cation/Calcium cation is linked to P2RX2 group (relation type not given)
  ACHE is linked to CHAT via Choline
  CHAT is linked to SLC18A3 via Acetylcholine
  Sodium cation/Calcium cation is linked to CHRNA3 group (relation type not given)
  POMC -> MC3R/MC4R
  MC3R/MC4R -> 109253465 [GNAS]/109253466 [GNAS]
  ATP is linked to SLC17A9 (relation type not given)
  Dopamine is linked to DRD1, DRD5, DRD2/DRD3/DRD4 and SLC6A3 (relation type not given)
  DRD1 -> GNAQ
  DRD2/DRD3/DRD4 -> GNB5 group
  GNB5 group -| ADCY5
  DRD5 -> GNAL/109253465 [GNAS]/109253466 [GNAS]
  GNAL/109253465 [GNAS]/109253466 [GNAS] -> ADCY5
  ADCY5 is linked to PRKACB/PRKACA via 3',5'-Cyclic AMP
  Dopamine is linked to SLC18A2/SLC18A1 (relation type not given)
  AGRP -| MC3R/MC4R
  POMC -> OGFRL1 group (OGFRL1, OGFR, OPRD1, OPRK1, OPRL1, OPRM1)
  OGFRL1 group -> GNB5 group
  PDYN -> OGFRL1 group
  PENK/109261875 [PENK] -> OGFRL1 group
  TAC1 -> TACR1
  TACR1 -> GNA11/GNAQ
  Serotonin is linked to HTR2C/HTR2B/HTR2A, HTR4/HTR6/HTR7, HTR1A group (HTR1A, HTR1F, HTR1B, HTR1E, HTR1D, HTR5A, 109278751 [HTR5]), HTR3A and SLC6A4 (relation type not given)
  HTR1A group -> GNB5 group
  HTR4/HTR6/HTR7 -> 109253465 [GNAS]/109253466 [GNAS]
  HTR2C/HTR2B/HTR2A -> GNA11/GNAQ
  TAC1 -> TACR2
  TACR2 -> GNA11/GNAQ
  TAC3 -> TACR3
  TACR3 -> GNA11/GNAQ
  Sodium cation is linked to HTR3A (relation type not given)
  Serotonin is linked to SLC18A2/SLC18A1 (relation type not given)

## Genes
  CHAT (109264566): choline O-acetyltransferase [K00623; EC 2.3.1.6]
  ACHE (109251308): acetylcholinesterase [K01049; EC 3.1.1.7]
  PRKCA (109277056): protein kinase C alpha type isoform X1 [K02677; EC 2.7.11.13]
  CHRM1 (109246616): muscarinic acetylcholine receptor M1 [K04129]
  CHRM2 (109269060): muscarinic acetylcholine receptor M2 [K04130]
  CHRM3 (109248850): muscarinic acetylcholine receptor M3 [K04131]
  CHRM4 (109245090): muscarinic acetylcholine receptor M4 [K04132]
  CHRM5 (109258479): muscarinic acetylcholine receptor M5 [K04133]
  ADRA1A (109277298): adrenergic receptor alpha-1A [K04135]
  ADRA1B (109257572): adrenergic receptor alpha-1B [K04136]
  ADRA1D (109274752): adrenergic receptor alpha-1D [K04137]
  ADRA2A (109272897): adrenergic receptor alpha-2A [K04138]
  ADRA2B (109265098): adrenergic receptor alpha-2B [K04139]
  ADRA2C (109269734): adrenergic receptor alpha-2C [K04140]
  ADRB1 (109272931): beta-1 adrenergic receptor [K04141]
  ADRB2 (109275924): beta-2 adrenergic receptor isoform X1 [K04142]
  DRD1 (109267537): D(1A) dopamine receptor [K04144]
  DRD2 (109278635): D(2) dopamine receptor isoform X1 [K04145]
  DRD3 (109266419): dopamine receptor D3 [K04146]
  DRD4 (109259826): dopamine receptor D4 [K04147]
  HRH1 (109254357): histamine receptor H1 [K04149]
  HRH2 (109267539): histamine receptor H2 [K04150]
  HRH3 (109253359): histamine receptor H3 [K04151]
  HTR1A (109246388): 5-hydroxytryptamine receptor 1A [K04153]
  HTR1F (109255362): 5-hydroxytryptamine receptor 1F [K04153]
  HTR1B (109263313): 5-hydroxytryptamine receptor 1B [K04153]
  HTR1E (109263374): 5-hydroxytryptamine receptor 1E [K04153]
  HTR1D (109274290): 5-hydroxytryptamine receptor 1D [K04153]
  HTR2C (109253686): 5-hydroxytryptamine receptor 2 [K04157]
  HTR2B (109264924): 5-hydroxytryptamine receptor 2 [K04157]
  HTR2A (109265941): 5-hydroxytryptamine receptor 2 [K04157]
  HTR4 (109275921): 5-hydroxytryptamine receptor 4 isoform X1 [K04160]
  HTR5A (109252416): 5-hydroxytryptamine receptor 5 [K04161]
  109278751: 5-hydroxytryptamine receptor 5 [K04161]
  HTR6 (109274230): 5-hydroxytryptamine receptor 6 [K04162]
  HTR7 (109264633): 5-hydroxytryptamine receptor 7 [K04163]
  MC3R (109272236): melanocortin 3 receptor [K04201]
  MC4R (109275650): melanocortin 4 receptor [K04202]
  OPRD1 (109256820): delta-type opioid receptor [K04213]
  OPRK1 (109258442): kappa-type opioid receptor [K04214]
  OPRM1 (109245326): mu-type opioid receptor [K04215]
  OPRL1 (109253381): nociceptin receptor [K04216]
  TACR1 (109263424): tachykinin receptor 1 [K04222]
  TACR2 (109264351): tachykinin receptor 2 [K04223]
  TACR3 (109247586): tachykinin receptor 3 [K04224]
  ADORA1 (109256643): adenosine receptor A1 [K04265]
  ADORA2A (109277439): adenosine receptor A2a isoform X1 [K04266]
  ADORA2B (109245813): adenosine receptor A2b [K04267]
  ADORA3 (109272042): adenosine receptor A3 [K04268]
  P2RY2 (109267158): P2Y purinoceptor 2 [K04269]
  P2RY1 (109261403): P2Y purinoceptor 1 [K04270]
  P2RY4 (109254598): P2Y purinoceptor 4 [K04271]
  P2RY6 (109267159): P2Y purinoceptor 6 [K04272]
  P2RY12 (109261220): P2Y purinoceptor 12 isoform X1 [K04298]
  P2RY14 (109261172): P2Y purinoceptor 14 [K04299]
  PRKACB (109246175): cAMP-dependent protein kinase catalytic subunit beta isoform X1 [K04345; EC 2.7.11.11]
  PRKACA (109253991): cAMP-dependent protein kinase catalytic subunit alpha isoform X1 [K04345; EC 2.7.11.11]
  GNG14 (109254045): guanine nucleotide-binding protein G(I)/G(S)/G(O) subunit gamma-12 [K04347]
  GNG12 (109266704): guanine nucleotide-binding protein G(I)/G(S)/G(O) subunit gamma-12 [K04347]
  GNAO1 (109270899): guanine nucleotide-binding protein G(o) subunit alpha isoform X1 [K04534]
  GNB1 (109273949): guanine nucleotide-binding protein G(I)/G(S)/G(T) subunit beta-1 [K04536]
  GNB2 (109251301): guanine nucleotide-binding protein G(I)/G(S)/G(T) subunit beta-2 isoform X1 [K04537]
  GNB4 (109275164): guanine nucleotide-binding protein subunit beta-4 [K04538]
  GNB5 (109262977): guanine nucleotide-binding protein subunit beta-5 isoform X1 [K04539]
  GNG3 (109246597): guanine nucleotide-binding protein G(I)/G(S)/G(O) subunit gamma-3 [K04540]
  GNG4 (109248876): guanine nucleotide-binding protein G(I)/G(S)/G(O) subunit gamma-4 isoform X1 [K04541]
  GNG5 (109246185): guanine nucleotide-binding protein G(I)/G(S)/G(O) subunit gamma-5 [K04542]
  GNG7 (109260809): guanine nucleotide-binding protein G(I)/G(S)/G(O) subunit gamma-7 [K04543]
  GNG8 (109253189): guanine nucleotide-binding protein G(I)/G(S)/G(O) subunit gamma-8 isoform X1 [K04544]
  GNG10 (109269978): guanine nucleotide-binding protein G(I)/G(S)/G(O) subunit gamma-10 [K04545]
  GNG11 (109263699): guanine nucleotide-binding protein G(I)/G(S)/G(O) subunit gamma-11 [K04546]
  GNG13 (109259658): guanine nucleotide-binding protein G(I)/G(S)/G(O) subunit gamma-13 [K04547]
  GNGT1 (109263698): guanine nucleotide-binding protein G(T) subunit gamma-T1 [K04548]
  GNGT2 (109247331): guanine nucleotide-binding protein G(I)/G(S)/G(O) subunit gamma-T2 [K04549]
  GRM1 (109252510): metabotropic glutamate receptor 1 isoform X1 [K04603]
  GRM5 (109267326): metabotropic glutamate receptor 5 [K04604]
  GRM2 (109247874): metabotropic glutamate receptor 2 [K04605]
  GRM3 (109263637): metabotropic glutamate receptor 3 [K04606]
  GRM4 (109271466): metabotropic glutamate receptor 4 [K04607]
  GRM6 (109278954): metabotropic glutamate receptor 6 [K04608]
  GRM7 (109254411): metabotropic glutamate receptor 7 [K04609]
  GRM8 (109268930): metabotropic glutamate receptor 8 [K04610]
  GABBR1 (109260850): gamma-aminobutyric acid type B receptor subunit 1 [K04615]
  GABBR2 (109270091): gamma-aminobutyric acid type B receptor subunit 2 [K04615]
  GNAI2 (109247840): guanine nucleotide-binding protein G(i) subunit alpha-2 [K04630]
  GNAI1 (109268145): guanine nucleotide-binding protein G(i) subunit alpha-1 [K04630]
  GNAI3 (109272000): guanine nucleotide-binding protein G(k) subunit alpha [K04630]
  109253465: guanine nucleotide-binding protein G(s) subunit alpha [K04632]
  109253466: guanine nucleotide-binding protein G(s) subunit alpha [K04632]
  GNAL (109257624): guanine nucleotide-binding protein G(olf) subunit alpha isoform X1 [K04633]
  GNAQ (109275364): guanine nucleotide-binding protein G(q) subunit alpha isoform X1 [K04634]
  GNA11 (109255970): guanine nucleotide-binding protein subunit alpha-11 [K04635]
  CHRNA3 (109273600): nicotinic acetylcholine receptor alpha-3 [K04805]
  CHRNA4 (109253413): nicotinic acetylcholine receptor alpha-4 [K04806]
  CHRNA6 (109262255): nicotinic acetylcholine receptor alpha-6 [K04808]
  CHRNA7 (109258939): nicotinic acetylcholine receptor alpha-7 [K04809]
  CHRNB2 (109256355): nicotinic acetylcholine receptor beta-2 [K04813]
  CHRNB4 (109273601): nicotinic acetylcholine receptor beta-4 [K04815]
  HTR3A (109278628): 5-hydroxytryptamine receptor 3A [K04819]
  SLC6A1 (109254358): solute carrier family 6 (neurotransmitter transporter, GABA) member 1 [K05034]
  SLC6A2 (109270895): solute carrier family 6 (neurotransmitter transporter, noradrenalin) member 2 [K05035]
  SLC6A3 (109267683): solute carrier family 6 (neurotransmitter transporter, dopamine) member 3 [K05036]
  SLC6A4 (109255189): solute carrier family 6 (neurotransmitter transporter, serotonin) member 4 [K05037]
  SLC6A9 (109254802): solute carrier family 6 (neurotransmitter transporter, glycine) member 5/9 [K05038]
  SLC6A5 (109271252): solute carrier family 6 (neurotransmitter transporter, glycine) member 5/9 [K05038]
  SLC6A11 (109254359): solute carrier family 6 (neurotransmitter transporter, GABA) member 11 [K05044]
  SLC6A12 (109276229): solute carrier family 6 (neurotransmitter transporter, betaine/GABA) member 12 [K05045]
  SLC6A13 (109276230): solute carrier family 6 (neurotransmitter transporter, GABA) member 13 [K05046]
  GABRA4 (109245500): gamma-aminobutyric acid receptor subunit alpha [K05175]
  GABRA2 (109245525): gamma-aminobutyric acid receptor subunit alpha [K05175]
  GABRA5 (109258723): gamma-aminobutyric acid receptor subunit alpha [K05175]
  GABRA3 (109260191): gamma-aminobutyric acid receptor subunit alpha [K05175]
  GABRA6 (109267438): gamma-aminobutyric acid receptor subunit alpha [K05175]
  GABRA1 (109267440): gamma-aminobutyric acid receptor subunit alpha [K05175]
  GABRB1 (109245493): gamma-aminobutyric acid receptor subunit beta [K05181]
  GABRB3 (109258143): gamma-aminobutyric acid receptor subunit beta [K05181]
  GABRB2 (109267435): gamma-aminobutyric acid receptor subunit beta [K05181]
  GABRD (109273955): gamma-aminobutyric acid receptor subunit delta [K05184]
  GABRE (109261240): gamma-aminobutyric acid receptor subunit epsilon [K05185]
  GABRG1 (109245549): gamma-aminobutyric acid receptor subunit gamma [K05186]
  GABRG3 (109258722): gamma-aminobutyric acid receptor subunit gamma [K05186]
  GABRG2 (109267441): gamma-aminobutyric acid receptor subunit gamma [K05186]
  GABRP (109267485): gamma-aminobutyric acid receptor subunit pi [K05189]
  GABRR2 (109263401): gamma-aminobutyric acid receptor subunit rho [K05190]
  GABRR1 (109263402): gamma-aminobutyric acid receptor subunit rho [K05190]
  GABRR3 (109266294): gamma-aminobutyric acid receptor subunit rho [K05190]
  GABRQ (109260197): gamma-aminobutyric acid receptor subunit theta [K05192]
  GLRA1 (109275992): glycine receptor subunit alpha-1 isoform X1 [K05193]
  GLRA3 (109262399): glycine receptor alpha-3 [K05195]
  GLRB (109262481): glycine receptor subunit beta isoform X1 [K05196]
  GRIA1 (109275994): glutamate receptor 1 isoform X1 [K05197]
  GRIA2 (109262480): glutamate receptor 2 isoform X1 [K05198]
  GRIA3 (109250724): glutamate receptor 3 isoform X1 [K05199]
  GRIA4 (109258459): glutamate receptor 4 [K05200]
  GRIK1 (109277883): glutamate receptor, ionotropic kainate 1 [K05201]
  GRIK2 (109263466): glutamate receptor, ionotropic kainate 2 [K05202]
  GRIK3 (109255477): glutamate receptor, ionotropic kainate 3 [K05203]
  GRIK4 (109278499): glutamate receptor, ionotropic kainate 4 [K05204]
  GRIK5 (109257942): glutamate receptor, ionotropic kainate 5 [K05205]
  GRIN1 (109260229): glutamate receptor ionotropic, NMDA 1 isoform X1 [K05208]
  GRIN2A (109278305): glutamate receptor ionotropic, NMDA 2A [K05209]
  GRIN2B (109268638): glutamate receptor ionotropic, NMDA 2B [K05210]
  GRIN2C (109276963): glutamate receptor ionotropic, NMDA 2C isoform X1 [K05211]
  GRIN2D (109252879): glutamate receptor ionotropic, NMDA 2D [K05212]
  GRIN3A (109270049): glutamate receptor ionotropic, NMDA 3A [K05213]
  GRIN3B (109257731): glutamate receptor ionotropic, NMDA 3B isoform X1 [K05214]
  P2RX1 (109255209): P2X purinoceptor 1 [K05215]
  P2RX2 (109260676): P2X purinoceptor 2 [K05216]
  P2RX3 (109246445): P2X purinoceptor 3 [K05217]
  P2RX4 (109277676): P2X purinoceptor 4 [K05218]
  P2RX5 (109255113): P2X purinoceptor 5 [K05219]
  P2RX6 (109258653): P2X purinoceptor 6 [K05221]
  POMC (109262875): pro-opiomelanocortin [K05228]
  AGRP (109270764): agouti related protein [K05231]
  TAC1 (109263730): tachykinin 1 [K05239]
  TAC3 (109270358): tachykinin 3 [K05240]
  SLC1A1 (109275482): solute carrier family 1 (neuronal/epithelial high affinity glutamate transporter), member 1 [K05612]
  SLC1A2 (109279182): solute carrier family 1 (glial high affinity glutamate transporter), member 2 [K05613]
  SLC1A3 (109260097): solute carrier family 1 (glial high affinity glutamate transporter), member 3 [K05614]
  SLC1A6 (109247505): solute carrier family 1 (high affinity glutamate/aspartate transporter), member 6 [K05617]
  SLC1A7 (109266863): solute carrier family 1 (glutamate transporter), member 7 [K05618]
  DRD5 (109269668): D(1B) dopamine receptor [K05840]
  PLCB3 (109246661): 1-phosphatidylinositol 4,5-bisphosphate phosphodiesterase beta-3 isoform X1 [K05858; EC 3.1.4.11]
  PLCB2 (109263166): 1-phosphatidylinositol 4,5-bisphosphate phosphodiesterase beta-2 isoform X1 [K05858; EC 3.1.4.11]
  PLCB4 (109274721): 1-phosphatidylinositol 4,5-bisphosphate phosphodiesterase beta-4 isoform X1 [K05858; EC 3.1.4.11]
  PLCB1 (109274722): 1-phosphatidylinositol 4,5-bisphosphate phosphodiesterase beta-1 isoform X1 [K05858; EC 3.1.4.11]
  GNB3 (109276106): guanine nucleotide-binding protein G(I)/G(S)/G(T) subunit beta-3 [K07825]
  GNG2 (109268480): guanine nucleotide-binding protein G(I)/G(S)/G(O) subunit gamma-2 [K07826]
  ADCY1 (109267948): adenylate cyclase type 1 [K08041; EC 4.6.1.1]
  ADCY2 (109267830): adenylate cyclase type 2 isoform X1 [K08042; EC 4.6.1.1]
  ADCY3 (109267527): adenylate cyclase type 3 isoform X1 [K08043; EC 4.6.1.1]
  ADCY4 (109254969): adenylate cyclase type 4 isoform X1 [K08044; EC 4.6.1.1]
  ADCY5 (109266493): adenylate cyclase type 5 isoform X1 [K08045; EC 4.6.1.1]
  ADCY6 (109249043): adenylate cyclase type 6 [K08046; EC 4.6.1.1]
  ADCY7 (109270953): adenylate cyclase type 7 isoform X1 [K08047; EC 4.6.1.1]
  ADCY8 (109273118): adenylate cyclase type 8 isoform X1 [K08048; EC 4.6.1.1]
  ADCY9 (109278247): adenylate cyclase type 9 [K08049; EC 4.6.1.1]
  SLC18A2 (109272958): MFS transporter, DHA1 family, solute carrier family 18 (vesicular amine transporter), member A1/2 [K08155]
  SLC18A1 (109277413): MFS transporter, DHA1 family, solute carrier family 18 (vesicular amine transporter), member A1/2 [K08155]
  P2RY11 (109254126): P2Y purinoceptor 11 [K08387]
  P2RY13 (109261156): P2Y purinoceptor 13 [K08388]
  SLC17A7 (109253064): MFS transporter, ACS family, solute carrier family 17 (sodium-dependent inorganic phosphate cotransporter), member 6/7/8 [K12302]
  SLC17A8 (109265395): MFS transporter, ACS family, solute carrier family 17 (sodium-dependent inorganic phosphate cotransporter), member 6/7/8 [K12302]
  SLC17A6 (109271257): MFS transporter, ACS family, solute carrier family 17 (sodium-dependent inorganic phosphate cotransporter), member 6/7/8 [K12302]
  SLC17A9 (109253424): MFS transporter, ACS family, solute carrier family 17 (sodium-dependent inorganic phosphate cotransporter), member 9 [K12303]
  SLC5A7 (109258066): high affinity choline transporter 1 [K14387]
  SLC18A3 (109264565): MFS transporter, DHA1 family, solute carrier family 18 (vesicular acetylcholine transporter), member A3 [K14636]
  SLC32A1 (109272452): solute carrier family 32 (vesicular inhibitory amino acid transporter) [K15015]
  PDYN (109274807): proenkephalin B (prodynorphin) [K15840]
  PENK (109250294): proenkephalin A [K18832]
  109261875: proenkephalin A [K18832]
  PRKCB (109255537): protein kinase C beta type isoform X1 [K19662; EC 2.7.11.13]
  PRKCG (109259277): protein kinase C gamma type isoform X1 [K19663; EC 2.7.11.13]
  OGFRL1 (109248210): opioid growth factor receptor [K27951]
  OGFR (109253351): opioid growth factor receptor [K27951]
